Sulfur relay system - Chitinophaga filiformis
KEGG pathway cfil04122
Organism: Chitinophaga filiformis (Prokaryotes > Bacteria > Bacteroidota > Chitinophaga)
Derived from the reference map by orthology, which does not show that the pathway is active here.
Class: Genetic Information Processing > Folding, sorting and degradation

Ubiquitin and ubiquitin-like proteins (Ubls) are signalling messengers that control many cellular functions, such as cell proliferation, apoptosis, and DNA repair. It is suggested that Ub-protein modification evolved from prokaryotic sulfurtransfer systems. Molybdenum cofactor (Moco) and thiamin are sulfur-containing cofactors whose biosynthesis includes a key sulfur transfer step that uses unique sulfur carrier proteins, MoaD and ThiS. Ubiquitin, MoaD, and ThiS are all structurally related proteins whose C-termini are activated through adenylation by homologous E1-like enzymes. s2T biosynthesis may share similar chemistry with Moco and thiamin synthesis. In Saccharomyces cerevisiae, Urm1 and Uba4 function as part of a ubl protein conjugation system, though they have sequence homology to bacterial sulfur-transfer enzymes and the ability to function in sulfur transfer.

[Interactions and regulation (reference wiring, genes placed by orthology)]
- Key: -> activation, -| inhibition, => induced expression, =| repressed expression, --- binding, -+- dissociation, ..> indirect effect, -/- lost interaction, ... state change.
- MYF79_01220 [iscS]/MYF79_09185 [iscS] -> MYF79_03810 [TST]
- MYF79_01115 [moaD] --- MYF79_31010 [moeZR]/MYF79_01140 [moeZR]
- MYF79_01115 [moaD] -> MYF79_01105 [MOCS2B]
- MYF79_01220 [iscS]/MYF79_09185 [iscS] -> MYF79_31010 [moeZR]/MYF79_01140 [moeZR]

[Genes]
- MYF79_01220: IscS subfamily cysteine desulfurase [K04487; EC 2.8.1.7]
- MYF79_09185: cysteine desulfurase [K04487; EC 2.8.1.7]
- MYF79_03810: sulfurtransferase [K01011; EC 2.8.1.1, 2.8.1.2]
- mnmA (MYF79_29880): tRNA 2-thiouridine(34) synthase MnmA [K00566; EC 2.8.1.13]
- MYF79_01105: molybdenum cofactor biosynthesis protein MoaE [K03635; EC 2.8.1.12]
- moaA (MYF79_17805): GTP 3',8-cyclase MoaA [K03639; EC 4.1.99.22]
- MYF79_01115: MoaD/ThiS family protein [K03636]
- MYF79_31010: HesA/MoeB/ThiF family protein [K21147; EC 2.7.7.80, 2.7.7.-, 2.8.1.11, 2.8.1.-]
- MYF79_01140: ThiF family adenylyltransferase [K21147; EC 2.7.7.80, 2.7.7.-, 2.8.1.11, 2.8.1.-]
- moaC (MYF79_01095): cyclic pyranopterin monophosphate synthase MoaC [K03637; EC 4.6.1.17]
- MYF79_01100: NTP transferase domain-containing protein [K03637; EC 4.6.1.17]
- thiS (MYF79_03160): sulfur carrier protein ThiS [K03154]
